MapMan bin: RNA biosynthesis > RNA polymerase II-dependent transcription > transcription termination
Species: Panicum hallii
Database: MapMan bin assignment (PLAZA 5.0)
Identifier: 15.3.6
Parent bin: RNA biosynthesis > RNA polymerase II-dependent transcription
Child terms with annotated genes: RNA biosynthesis > RNA polymerase II-dependent transcription > transcription termination > helicase (SEN1) (1); RNA biosynthesis > RNA polymerase II-dependent transcription > transcription termination > R-loop removal (8)

RNA biosynthesis > RNA polymerase II-dependent transcription > transcription termination > helicase (SEN1) (1):
Pahal.2G317800

RNA biosynthesis > RNA polymerase II-dependent transcription > transcription termination > R-loop removal (8):
Pahal.5G491300, Pahal.1G439500, Pahal.1G079300, Pahal.4G090700, Pahal.2G320400, Pahal.5G492100, Pahal.3G136500, Pahal.3G432600
